One subsystem of EMBL GEMs Leptospira noguchii serovar Panama str CZ214, a genome-scale metabolic model of Leptospira noguchii serovar Panama str CZ214: 10 reactions and 9 genes.
The model file names no subsystems; reactions are grouped by the subsystem or pathway that their identifiers have in BiGG, VMH, KEGG or MetaCyc, so a group may be only a fragment of its pathway.

1. N-Acetylneuraminate pyruvate-lyase, EC 2.5.1.56
   N-Acetyl-D-mannosamine + H2O + Phosphoenolpyruvate -> N-Acetylneuraminate + Phosphate  (cytosol)
   Genes: WP_017214713.1

2. Murein D,D-carboxypeptidase (murein5p3p) (periplasm), EC 3.4.16.4
   H2O + Two linked disacharide pentapeptide and tripeptide murein units (uncrosslinked, middle of chain) -> D-Alanine + Two linked disacharide tetrapeptide and tripeptide murein units (uncrosslinked, middle of chain)  (periplasm)

3. Murein polymerizing transglycosylase
   2 Undecaprenyl-diphospho-N-acetylmuramoyl-(N-acetylglucosamine)-L-ala-D-glu-meso-2,6-diaminopimeloyl-D-ala-D-ala [cytosol] -> 2 H+ [cytosol] + 2 Undecaprenyl diphosphate [cytosol] + Two linked disacharide pentapeptide murein units (uncrosslinked, middle of chain) [periplasm]
   Genes: WP_002176406.1 or WP_017215353.1 or WP_017215364.1 or WP_020980862.1 or WP_036056835.1 or (WP_002176406.1 and WP_004434616.1) or (WP_004434616.1 and WP_036057941.1)

4. Murein crosslinking transpeptidase 1A:(A2pm->D-ala) (periplasm)
   Two linked disacharide pentapeptide murein units (uncrosslinked, middle of chain) -> D-Alanine + Two disacharide linked murein units, pentapeptide crosslinked tetrapeptide (A2pm->D-ala) (middle of chain)  (periplasm)
   Genes: WP_002176406.1 or WP_017214585.1 or WP_017215364.1

5. Murein D,D-carboxypeptidase (murein5px4p) (periplasm), EC 3.4.16.4
   H2O + Two disacharide linked murein units, pentapeptide crosslinked tetrapeptide (A2pm->D-ala) (middle of chain) -> D-Alanine + Two disacharide linked murein units, tetrapeptide corsslinked tetrapeptide (A2pm->D-ala) (middle of chain)  (periplasm)

6. Murein crosslinking transpeptidase 1B:(A2pm->A2pm) (periplasm)
   Two linked disacharide pentapeptide murein units (uncrosslinked, middle of chain) -> D-Alanyl-D-alanine + Two disacharide linked murein units, pentapeptide corsslinked tripeptide (A2pm->A2pm) (middle of chain)  (periplasm)
   Genes: WP_002176406.1 or WP_017214585.1 or WP_017215364.1

7. Murein L,D-carboxypeptidase (murein5px3p) (periplasm), EC 3.4.17.13
   H2O + Two disacharide linked murein units, pentapeptide corsslinked tripeptide (A2pm->A2pm) (middle of chain) -> D-Alanyl-D-alanine + Two disacharide linked murein units, tripeptide crosslinked tripeptide (A2pm->A2pm) (middle of chain)  (periplasm)

8. Murein polymerizing transglycosylase 2 (three linked units)
   Undecaprenyl-diphospho-N-acetylmuramoyl-(N-acetylglucosamine)-L-ala-D-glu-meso-2,6-diaminopimeloyl-D-ala-D-ala [cytosol] + Two linked disacharide pentapeptide murein units (uncrosslinked, middle of chain) [periplasm] -> H+ [cytosol] + Undecaprenyl diphosphate [cytosol] + Three linked disacharide pentapeptide murein units (uncrosslinked, middle of chain) [periplasm]
   Genes: WP_002176406.1 or WP_017215364.1 or (WP_002176406.1 and WP_004434616.1) or (WP_004434616.1 and WP_036057941.1)

9. Murein crosslinking transpeptidase 1A:(A2pm->D-ala) (periplasm)
   Three linked disacharide pentapeptide murein units (uncrosslinked, middle of chain) -> 2 D-Alanine + Three disacharide linked murein units (pentapeptide crosslinked tetrapeptide (A2pm->D-ala) tetrapeptide corsslinked tetrapeptide (A2pm->D-ala)) (middle of chain)  (periplasm)
   Genes: WP_002176406.1 or WP_017214585.1 or WP_017215364.1

10. Murein D,D-carboxypeptidase (murein5px4px4p) (periplasm), EC 3.4.16.4
   H2O + Three disacharide linked murein units (pentapeptide crosslinked tetrapeptide (A2pm->D-ala) tetrapeptide corsslinked tetrapeptide (A2pm->D-ala)) (middle of chain) -> D-Alanine + Three disacharide linked murein units (tetrapeptide crosslinked tetrapeptide (A2pm->D-ala) & tetrapeptide corsslinked tetrapeptide (A2pm->D-ala)) (middle of chain)  (periplasm)

Genes: WP_017214713.1, WP_002176406.1, WP_017214585.1, WP_017215364.1, WP_017215353.1, WP_020980862.1, WP_036056835.1, WP_004434616.1, WP_036057941.1

Subsystem: Murein Biosynthesis